# External stimuli response > salinity > gibberellin-abscisic acid signalling pathways crosstalk > transcription factor (DELLA)

Organism: Populus trichocarpa
Source: MapMan bin assignment (PLAZA 5.0)

Genes assigned to this bin (4):
- LOC18099385 (DELLA protein GAI)
- LOC7493546 (DELLA protein GAI)
- LOC7475521 (DELLA protein GAIP)
- LOC7482891 (DELLA protein GAIP-B)

Identifier: 26.6.2.1
Parent bin: External stimuli response > salinity > gibberellin-abscisic acid signalling pathways crosstalk
